# beta-Alanine metabolism - Bacillus sonorensis
KEGG pathway bson00410
Organism: Bacillus sonorensis (Prokaryotes > Bacteria > Bacilli > Bacillus)
Projected from a reference pathway through KEGG orthologs, so not all of it need apply to this organism.
Class: Metabolism > Metabolism of other amino acids

Reactions:
- Propanoyl-CoA <=> Propenoyl-CoA. Electron-transferring flavoprotein + Propanoyl-CoA <=> Reduced electron-transferring flavoprotein + Propenoyl-CoA (R04432, EC 1.3.8.1). Catalysed by butyryl-CoA dehydrogenase: S101395_00424.
- 3-Oxopropanoate => Acetyl-CoA. 3-Oxopropanoate + CoA + NAD+ <=> Acetyl-CoA + CO2 + NADH + H+ (R00705, EC 1.2.1.18, 1.2.1.27). Catalysed by malonate-semialdehyde dehydrogenase (acetylating) / methylmalonate-semialdehyde dehydrogenase: mmsA (S101395_02530), doeC (S101395_04965).
- 3-Oxopropanoate => Acetyl-CoA. 3-Oxopropanoate + CoA + NADP+ <=> Acetyl-CoA + CO2 + NADPH + H+ (R00706, EC 1.2.1.18). Catalysed by malonate-semialdehyde dehydrogenase (acetylating) / methylmalonate-semialdehyde dehydrogenase: mmsA, doeC.
- beta-Alanine <=> 3-Oxopropanoate. beta-Alanine + 2-Oxoglutarate <=> 3-Oxopropanoate + L-Glutamate (R00908, EC 2.6.1.19). Catalysed by 4-aminobutyrate aminotransferase / (S)-3-amino-2-methylpropionate transaminase / 5-aminovalerate transaminase: gabT (S101395_04544).
- beta-Alanine => Pantothenate. ATP + (R)-Pantoate + beta-Alanine <=> AMP + Diphosphate + Pantothenate (R02473, EC 6.3.2.1). Catalysed by pantoate--beta-alanine ligase: panC (S101395_02227).
- L-Aspartate => beta-Alanine. L-Aspartate <=> beta-Alanine + CO2 (R00489, EC 4.1.1.11). Catalysed by aspartate 1-decarboxylase: panD (S101395_02228).
- 3-Ureidopropionate <=> beta-Alanine. 3-Ureidopropionate + H2O <=> beta-Alanine + CO2 + Ammonia (R00905, EC 3.5.1.6). Catalysed by beta-ureidopropionase / N-carbamoyl-L-amino-acid hydrolase: S101395_03240.
- 3-Aminopropanal => beta-Alanine. 3-Aminopropanal + NAD+ + H2O <=> beta-Alanine + NADH + H+ (R00904, EC 1.2.1.3). Catalysed by aldehyde dehydrogenase (NAD+): S101395_02360.
- 4-Aminobutyraldehyde => 4-Aminobutanoate. 4-Aminobutyraldehyde + NAD+ + H2O <=> 4-Aminobutanoate + NADH + H+ (R02549, EC 1.2.1.3). Catalysed by aldehyde dehydrogenase (NAD+): S101395_02360.
